Organism: Thermocatellispora tengchongensis. Proteins placed by automatic annotation (unreviewed entries).

Sub-pathway: (S)-3-hydroxy-3-methylglutaryl-CoA from (R)-mevalonate
Step 1 of 1: hydroxymethylglutaryl-CoA reductase (EC 1.1.1.88). Genes: HNP84_006670 (A0A840PB96)
  (R)-mevalonate + 2 NAD(+) + CoA = (3S)-3-hydroxy-3-methylglutaryl-CoA + 2 NADH + 2 H(+) [RHEA:14833]

Pathway: (R)-mevalonate degradation (metabolic intermediate metabolism) in Thermocatellispora tengchongensis.
